EMBL GEMs Corynebacterium atypicum R2070: 4 hydroxyphenylacetate catabolism
Organism: Corynebacterium atypicum R2070
6 reactions and 5 genes.
The model file names no subsystems; reactions are grouped by the subsystem or pathway that their identifiers have in BiGG, VMH, KEGG or MetaCyc, so a group may be only a fragment of its pathway.

1. 4 hydroxyphenylacetate 3 monooxygenase nadh (HPA3MO), EC 1.14.14.9
   H+ + NADH + O2 + 4-Hydroxyphenylacetate => H2O + NAD+ + 3-4-Dihydroxyphenylacetate  (cytosol)
   Genes: WP_084168367.1

2. 3 4 dihydroxyphenylacetate 2 3 dioxygenase (DHPDO), EC 1.13.11.15
   O2 + 3-4-Dihydroxyphenylacetate => H+ + 2-Hydroxy-5-carboxymethylmuconate-Semialdehyde  (cytosol)

3. 4 carboxy 2 hydroxymuconate 6 semialdehyde dehydrogenase (CMCMSAD), EC 1.2.1.60
   H2O + NAD+ + 2-Hydroxy-5-carboxymethylmuconate-Semialdehyde => 2 H+ + NADH + 5-Carboxymethyl-2-hydroxymuconate  (cytosol)
   Genes: WP_038604749.1

4. 5 carboxy 2 oxohept 3 enedioate decarboxylation (OPTCCL)
   H+ + 5-Carboxy-2-oxohept-3-enedioate => CO2 + 2-Hydroxyhepta-2-4-dienedioate  (cytosol)
   Genes: WP_038604900.1

5. 2hh24dd hydratase (2HH24DDH)
   H2O + 2-Hydroxyhepta-2-4-dienedioate => 4-Hydroxy-2-ketopimelate  (cytosol)
   Genes: WP_038604755.1

6. 4h2kpi Lyase (4H2KPILY), EC 4.1.2.52
   4-Hydroxy-2-ketopimelate => Pyruvate + Succinic semialdehyde  (cytosol)
   Genes: WP_038604757.1